Lipid IV(A) biosynthesis in Candidatus Micropelagius thuwalensis

Class: Glycolipid biosynthesis. Proteins placed by automatic annotation (unreviewed entries).

Sub-pathway: lipid IV(A) from (3R)-3-hydroxytetradecanoyl-[acyl-carrier-protein] and UDP-N-acetyl-alpha-D-glucosamine
Step 1 of 6: acyl-[acyl-carrier-protein]--UDP-N-acetylglucosamine O-acyltransferase (EC 2.3.1.129). Genes: queC (RS24_00227, U2WCQ2)
  a (3R)-hydroxyacyl-[ACP] + UDP-N-acetyl-alpha-D-glucosamine = a UDP-3-O-[(3R)-3-hydroxyacyl]-N-acetyl-alpha-D-glucosamine + holo-[ACP] [RHEA:67812]
Step 2 of 6: UDP-3-O-acyl-N-acetylglucosamine deacetylase (EC 3.5.1.108). Genes: lpxC (RS24_00690, U2WW14)
  a UDP-3-O-[(3R)-3-hydroxyacyl]-N-acetyl-alpha-D-glucosamine + H2O = a UDP-3-O-[(3R)-3-hydroxyacyl]-alpha-D-glucosamine + acetate [RHEA:67816]
Step 6 of 6: tetraacyldisaccharide 4'-kinase (EC 2.7.1.130). Genes: sdhA (RS24_01352, U2W9W2)
  a lipid A disaccharide + ATP = a lipid IVA + ADP + H(+) [RHEA:67840]
